Gut microbiome atlas model msp_0669: Aminoacyl-tRNA biosynthesis
Organism: unclassified Ruminococcaceae (metagenomic species pangenome msp_0669)
17 reactions.
The model file names no subsystems; reactions are grouped by the subsystem or pathway that their identifiers have in BiGG, VMH, KEGG or MetaCyc, so a group may be only a fragment of its pathway.

reaction | equation | compartment | EC | gene rule | PMID
rxn06280: L-Tyrosine:tRNA(Tyr) ligase (AMP-forming) | ATP + H+ + L-Tyrosine + tRNA(Tyr) -> PPi + AMP + L-Tyrosyl-tRNA(Tyr) | cytosol | 6.1.1.1 | - | -
rxn06300: L-Alanine:tRNA(Ala) ligase (AMP-forming) | ATP + L-Alanine + H+ + tRNA(Ala) -> PPi + AMP + L-Alanyl-tRNA | cytosol | 6.1.1.7 | - | -
rxn06432: L-Arginine:tRNA(Arg) ligase (AMP-forming) | ATP + L-Arginine + H+ + tRNA(Arg) -> PPi + AMP + L-Arginyl-tRNA | cytosol | 6.1.1.19 | - | -
rxn06435: L-Cysteine:tRNA(Cys) ligase (AMP-forming) | ATP + H+ + L-Cysteine + tRNA(Cys) -> PPi + AMP + L-Cysteinyl-tRNA(Cys) | cytosol | 6.1.1.16 | - | -
rxn06437: L-Glutamine:tRNA(Gln) ligase (AMP-forming) | ATP + L-Glutamine + H+ + tRNA(Gln) -> PPi + AMP + Gln-tRNA(Gln) | cytosol | 6.1.1.18 | - | -
rxn06438: Glycine:tRNA(Gly) ligase (AMP-forming) | ATP + Glycine + H+ + tRNA(Gly) -> PPi + AMP + Glycyl-tRNA(Gly) | cytosol | 6.1.1.14 | - | -
rxn06439: L-Histidine:tRNA(His) ligase (AMP-forming) | ATP + H+ + L-Histidine + tRNA(His) -> PPi + AMP + L-Histidyl-tRNA(His) | cytosol | 6.1.1.21 | - | -
rxn06440: L-Isoleucine:tRNA(Ile) ligase (AMP-forming) | ATP + H+ + L-Isoleucine + tRNA(Ile) -> PPi + AMP + L-Isoleucyl-tRNA(Ile) | cytosol | 6.1.1.5 | - | -
rxn06441: L-Leucine:tRNA(Leu) ligase (AMP-forming) | ATP + H+ + L-Leucine + tRNA(Leu) -> PPi + AMP + L-Leucyl-tRNA | cytosol | 6.1.1.4 | - | -
rxn06443: L-Methionine:tRNAMet ligase (AMP-forming) | ATP + L-Methionine + H+ + tRNA(Met) -> PPi + AMP + L-Methionyl-tRNA | cytosol | 6.1.1.10 | - | -
rxn06444: L-Phenylalanine:tRNA(Ala) ligase (AMP-forming) | ATP + L-Phenylalanine + H+ + tRNA(Phe) -> PPi + AMP + L-Phenylalanyl-tRNA(Phe) | cytosol | 6.1.1.20 | - | -
rxn06445: L-Proline:tRNA(Pro) ligase (AMP-forming) | ATP + H+ + L-Proline + tRNA(Pro) -> PPi + AMP + L-Prolyl-tRNA(Pro) | cytosol | 6.1.1.15 | - | -
rxn06446: L-Serine:tRNA(Ser) ligase (AMP-forming) | ATP + L-Serine + tRNA(Ser) -> PPi + AMP + L-Seryl-tRNA(Ser) | cytosol | 6.1.1.11 | - | -
rxn06447: L-Threonine:tRNA(Thr) ligase (AMP-forming) | ATP + L-Threonine + tRNA(Thr) -> PPi + AMP + L-Threonyl-tRNA(Thr) | cytosol | 6.1.1.3 | - | -
rxn06448: L-Tryptophan -tRNA(Trp) ligase (AMP-forming) | ATP + L-Tryptophan + H+ + tRNA(Trp) -> PPi + AMP + L-Tryptophanyl-tRNA(Trp) | cytosol | 6.1.1.2 | - | -
rxn06449: L-Valine:tRNAVal ligase (AMP-forming) | ATP + H+ + L-Valine + tRNA(Val) -> PPi + AMP + L-Valyl-tRNA(Val) | cytosol | 6.1.1.9 | - | -
rxn06936: L-Aspartate:tRNA(Asp) ligase (AMP-forming) | ATP + L-Aspartate + H+ + tRNA(Asp) -> PPi + AMP + L-Aspartyl-tRNA(Asp) | cytosol | 6.1.1.12, 6.1.1.23 | - | -